Protein biosynthesis > organelle machinery > mitochondrial ribosome > large ribosomal subunit proteome > component mtRPL28
Gossypium hirsutum, MapMan bin assignment (PLAZA 5.0)

Identifier: 17.7.1.1.25
Parent bin: Protein biosynthesis > organelle machinery > mitochondrial ribosome > large ribosomal subunit proteome

Genes assigned to this bin (2):
- Gohir.A07G060900
- Gohir.D07G065600
